Organism: Candidatus Mycosynbacter amalyticus. Proteins placed by automatic annotation (unreviewed entries).

Member: UDP-glucose 4-epimerase (EC 5.1.3.2). Genes: galE (GII36_05700, A0A857MNZ1)
  UDP-alpha-D-glucose = UDP-alpha-D-galactose [RHEA:22168]

Pathway: galactose metabolism (carbohydrate metabolism) in Candidatus Mycosynbacter amalyticus.
